One carbon pool by folate - Desulfofustis limnaeus
KEGG pathway dlm00670
Organism: Desulfofustis limnaeus (Prokaryotes > Bacteria > Thermodesulfobacteriota > Desulfofustis)
The steps and any description are KEGG's general ones. This genome's genes are matched to them by orthology.
Class: Metabolism > Metabolism of cofactors and vitamins

## C1-unit interconversion, prokaryotes (module M00140, complete in this genome)
1. Tetrahydrofolate <=> 5,10-Methylenetetrahydrofolate. 5,10-Methylenetetrahydrofolate + Glycine + H2O <=> Tetrahydrofolate + L-Serine (R00945, EC 2.1.2.1). Catalysed by glycine hydroxymethyltransferase: glyA (DPPLL_09650).
2. 5,10-Methylenetetrahydrofolate <=> 5,10-Methenyltetrahydrofolate. 5,10-Methylenetetrahydrofolate + NADP+ <=> 5,10-Methenyltetrahydrofolate + NADPH (R01220, EC 1.5.1.5). Catalysed by methylenetetrahydrofolate dehydrogenase (NADP+) / methenyltetrahydrofolate cyclohydrolase: folD (DPPLL_25320).
3. 5,10-Methenyltetrahydrofolate <=> 10-Formyltetrahydrofolate. 5,10-Methenyltetrahydrofolate + H2O <=> 10-Formyltetrahydrofolate + H+ (R01655, EC 3.5.4.9). Catalysed by methylenetetrahydrofolate dehydrogenase (NADP+) / methenyltetrahydrofolate cyclohydrolase: folD.
4. 10-Formyltetrahydrofolate <=> Tetrahydrofolate. Tetrahydrofolate + Formate + ATP <=> ADP + Orthophosphate + 10-Formyltetrahydrofolate (R00943, EC 6.3.4.3). Catalysed by formate--tetrahydrofolate ligase: fhs (DPPLL_14360).

## Methionine degradation (module M00035, partly present)
1. L-Methionine => S-Adenosyl-L-methionine. Orthophosphate + Diphosphate + S-Adenosyl-L-methionine <=> ATP + L-Methionine + H2O (R00177, EC 2.5.1.6). Catalysed by S-adenosylmethionine synthetase: metK (DPPLL_01150).
2. S-Adenosyl-L-methionine => S-Adenosyl-L-homocysteine. Reaction R04858. No gene is listed for this step.
3. S-Adenosyl-L-homocysteine => L-Homocysteine. S-Adenosyl-L-homocysteine + H2O <=> Adenosine + L-Homocysteine (R00192, EC 3.13.2.1). Catalysed by adenosylhomocysteinase: ahcY (DPPLL_01140).
4. L-Serine + L-Homocysteine => L-Cystathionine. Reaction R01290. No gene is listed for this step.

## Further reactions
- Tetrahydrofolate <=> 5,10-Methylenetetrahydrofolate. [Protein]-S8-aminomethyldihydrolipoyllysine + Tetrahydrofolate <=> Dihydrolipoylprotein + 5,10-Methylenetetrahydrofolate + Ammonia (R04125, EC 2.1.2.10). Catalysed by glycine cleavage system T protein (aminomethyltransferase): DPPLL_38150.
- Dihydrofolate <=> Tetrahydrofolate. Tetrahydrofolate + NAD+ <=> Dihydrofolate + NADH + H+ (R00936, EC 1.5.1.3). Catalysed by dihydrofolate reductase: folA (DPPLL_37710).
- Dihydrofolate <=> Tetrahydrofolate. Tetrahydrofolate + NADP+ <=> Dihydrofolate + NADPH + H+ (R00939, EC 1.5.1.3). Catalysed by dihydrofolate reductase: folA.
- 5,10-Methylenetetrahydrofolate => 5-Methyltetrahydrofolate. 5-Methyltetrahydrofolate + NAD+ <=> 5,10-Methylenetetrahydrofolate + NADH + H+ (R07168, EC 1.5.1.54). Catalysed by methylenetetrahydrofolate reductase (NADH): DPPLL_25490, DPPLL_25770, metF-1_1 (DPPLL_25840), DPPLL_26300.
- 5,10-Methenyltetrahydrofolate => Folinic acid. Folinic acid <=> 5,10-Methenyltetrahydrofolate + H2O (R02300, EC 2.1.2.10). Catalysed by glycine cleavage system T protein (aminomethyltransferase): DPPLL_38150.
- Folinic acid => 5,10-Methenyltetrahydrofolate. ATP + Folinic acid + H+ <=> ADP + Orthophosphate + 5,10-Methenyltetrahydrofolate (R02301, EC 6.3.3.2). Catalysed by glutamate formiminotransferase / 5-formyltetrahydrofolate cyclo-ligase: DPPLL_09310; 5-formyltetrahydrofolate cyclo-ligase: DPPLL_25640.
- 5-Formiminotetrahydrofolate <=> Tetrahydrofolate. 5-Formiminotetrahydrofolate + L-Glutamate <=> Tetrahydrofolate + N-Formimino-L-glutamate (R02287, EC 2.1.2.5). Catalysed by glutamate formiminotransferase / 5-formyltetrahydrofolate cyclo-ligase: DPPLL_09310.
- 5,10-Methenyltetrahydrofolate => Tetrahydrofolate. 5'-Phosphoribosylglycinamide + 5,10-Methenyltetrahydrofolate + H2O <=> 5'-Phosphoribosyl-N-formylglycinamide + Tetrahydrofolate (R04326, EC 2.1.2.2). Catalysed by phosphoribosylglycinamide formyltransferase 1: purN (DPPLL_17860).
- Folinic acid => Tetrahydrofolate. Folinic acid + L-Glutamate <=> Tetrahydrofolate + N-Formyl-L-glutamate (R03189, EC 2.1.2.5). Catalysed by glutamate formiminotransferase / 5-formyltetrahydrofolate cyclo-ligase: DPPLL_09310.
- 10-Formyltetrahydrofolate <=> Tetrahydrofolate. 10-Formyltetrahydrofolate + 5'-Phosphoribosylglycinamide <=> Tetrahydrofolate + 5'-Phosphoribosyl-N-formylglycinamide (R04325, EC 2.1.2.2). Catalysed by phosphoribosylglycinamide formyltransferase 1: purN.
- 10-Formyltetrahydrofolate <=> Tetrahydrofolate. 10-Formyltetrahydrofolate + 1-(5'-Phosphoribosyl)-5-amino-4-imidazolecarboxamide <=> Tetrahydrofolate + 1-(5'-Phosphoribosyl)-5-formamido-4-imidazolecarboxamide (R04560, EC 2.1.2.3). Catalysed by phosphoribosylaminoimidazolecarboxamide formyltransferase / IMP cyclohydrolase: DPPLL_02460.
- Folate => Tetrahydrofolate. Tetrahydrofolate + 2 NAD+ <=> Folate + 2 NADH + 2 H+ (R00937, EC 1.5.1.3). Catalysed by dihydrofolate reductase: folA.
- Folate => Tetrahydrofolate. Tetrahydrofolate + 2 NADP+ <=> Folate + 2 NADPH + 2 H+ (R00940, EC 1.5.1.3). Catalysed by dihydrofolate reductase: folA.
- Folate <=> Dihydrofolate. Dihydrofolate + NAD+ <=> Folate + NADH + H+ (R02235, EC 1.5.1.3). Catalysed by dihydrofolate reductase: folA.
- Folate <=> Dihydrofolate. Dihydrofolate + NADP+ <=> Folate + NADPH + H+ (R02236, EC 1.5.1.3). Catalysed by dihydrofolate reductase: folA.

## Other genes on the map
- DPPLL_38170: glycine dehydrogenase [K00282; EC 1.4.4.2]
- gcvP' (DPPLL_38180): putative glycine dehydrogenase (decarboxylating) subunit 2 [K00283; EC 1.4.4.2]
- lpdA (DPPLL_11560): dihydrolipoyl dehydrogenase [K00382; EC 1.8.1.4]
- lpd (DPPLL_26150): dihydrolipoyl dehydrogenase [K00382; EC 1.8.1.4]
- DPPLL_38160: glycine cleavage system protein H [K02437]

## Modules complete in this genome
- C1-unit interconversion, prokaryotes (M00140)
- Glycine cleavage system (M00621)
